Threonine degradation

Organism: Corchorus olitorius
Source: Plant Reactome R-COL-1119271; GO: L-threonine catabolic process (GO:0006567)

Inferred computationally, by protein orthology, from the curated rice pathway; names of forms and residue numbers follow that pathway's proteins.

Parent pathway: Amino acid catabolism

Steps (the source gives no order):

(1) Methylglyoxal formation from amino acetone
Inputs: aminoacetone [cytosol] + H2O + O2 [cytosol]
Outputs: NH3 [cytosol] + H2O2 [cytosol] + MGXL [cytosol]
Catalysed by: Homologues of Amine oxidase [cytosol], primary methylamine oxidase activity (EC 1.4.3.21)
Where:
  MGXL = methylglyoxal
  Homologues of Amine oxidase = any of A0A1R3FX73, A0A1R3FX83, A0A1R3FX65, A0A1R3FX62

(2) Threonine to glycine formation
Inputs: L-Thr
Outputs: Gly + CH3CHO
Location: cytosol
Catalysed by: A0A1R3JMV8, L-allo-threonine aldolase activity (EC 4.1.2.49)
Where:
  L-Thr = L-threonine zwitterion
  Gly = glycine zwitterion
  CH3CHO = acetaldehyde

Members (5): A0A1R3FX62, A0A1R3FX65, A0A1R3FX73, A0A1R3FX83, A0A1R3JMV8